# Amino acid metabolism > biosynthesis > aspartate family > aspartate-derived amino acids > lysine > hydroxy-tetrahydrodihydrodipicolinate synthase

Organism: Aquilegia oxysepala
Source: MapMan bin assignment (PLAZA 5.0)

Genes assigned to this bin (2):
- Aqoxy7G00589
- Aqoxy7G03282

Identifier: 4.1.2.2.3.1
Parent bin: Amino acid metabolism > biosynthesis > aspartate family > aspartate-derived amino acids > lysine
